AGORA2 Acinetobacter johnsonii ANC 3681: Arginine and proline metabolism
Organism: Acinetobacter johnsonii ANC 3681
33 reactions and 31 genes.

reaction | equation | compartment | EC | gene rule | PMID
1P4H2CBXLAH: 1-Pyrroline-4-hydroxy-2-carboxylate aminohydrolase (decyclizing) | 1-Pyrroline-4-hydroxy-2-carboxylate + Water + proton <-> 2,5-Dioxopentanoate + Ammonium | cytosol | 3.5.4.22 | ribD | -
5DOAN: 5-deoxyadenosine nuclosidase | 5-Deoxyadenosine + Water -> 5-deoxyribose + Adenine | cytosol | - | - | -
ACGK: acetylglutamate kinase | N-acetyl-L-glutamate(2-) + ATP -> N-acetyl-L-gamma-glutamyl phosphate(3-) + ADP | cytosol | 2.7.2.8 | 1217662.4.2787_19_1.peg | -
ACOTA: acetylornithine transaminase | N(2)-acetyl-L-ornithine + 2-Oxoglutarate <-> 2-acetamido-5-oxopentanoate + L-glutamate | cytosol | 2.6.1.11 | 1217662.4.1940_7.peg | -
GLU5K: glutamate 5-kinase | ATP + L-glutamate -> ADP + L-Glutamate 5-phosphate | cytosol | 2.7.2.11 | 1217662.4.1266.peg | -
G5SDr: Glutamate-5-semialdehyde dehydrogenase, reversible | L-Glutamate 5-phosphate + proton + Nicotinamide adenine dinucleotide phosphate - reduced <-> L-Glutamate 5-semialdehyde + Nicotinamide adenine dinucleotide phosphate + hydrogenphosphate | cytosol | 1.2.1.41 | 1217662.4.754.peg | -
ORNOAAT: L-Ornithine:2-oxo-acid aminotransferase | 2-Oxocarboxylate + Ornithine <-> L-Glutamate 5-semialdehyde + proton + L-2-Amino acid | cytosol | - | dapC | -
ORNAT: L-ornithine:2-oxoglutarate aminotransferase | 2-Oxoglutarate + Ornithine <-> 3,4-Dihydro-2H-Pyrrole-2-carboxylate + L-glutamate + Water + proton | cytosol | - | dapC | -
ARGAMDTR: L-Arginine:glycine amidinotransferase | 4-Aminobutanoate + L-arginine <-> 4-Guanidinobutanoate + Ornithine | cytosol | - | tal or tal | -
ORNTA: ornithine transaminase | 2-Oxoglutarate + Ornithine -> L-Glutamate 5-semialdehyde + L-glutamate | cytosol | 2.6.1.13 | dapC | -
ARGDA: Arginine deiminase | L-arginine + Water -> L-citrulline + Ammonium | cytosol | 3.5.3.6 | - | -
ARGR: Arginine racemase | L-arginine <-> D-arginine | cytosol | - | fadB or F946_RS13365 | -
AST: Arginine succinyltransferase | L-arginine + Succinyl-CoA -> Coenzyme A + proton + N2-Succinyl-L-arginine | cytosol | 2.3.1.109 | astA or astA | -
SADH: Succinylarginine dihydrolase | 2 Water + 2 proton + N2-Succinyl-L-arginine -> Carbon dioxide + 2 Ammonium + N2-Succinyl-L-ornithine | cytosol | 2.6.1.69 | astB or astB | -
SOTA: Succinylornithine transaminase | 2-Oxoglutarate + N2-Succinyl-L-ornithine -> L-glutamate + N2-Succinyl-L-glutamate 5-semialdehyde | cytosol | 2.6.1.81 | F946_RS09055 | -
SGSAD: Succinylglutamic semialdehyde dehydrogenase | Water + Nicotinamide adenine dinucleotide + N2-Succinyl-L-glutamate 5-semialdehyde -> 2 proton + Nicotinamide adenine dinucleotide - reduced + N2-Succinyl-L-glutamate | cytosol | 1.2.1.71 | astD | -
SGDS: Succinylglutamate desuccinylase | Water + N2-Succinyl-L-glutamate -> L-glutamate + Succinate | cytosol | 3.5.1.96 | (astE or astE) or (astE or astE) | -
CBMKr: Carbamate kinase | ATP + Carbon dioxide + Ammonium <-> ADP + Carbamoyl phosphate + 2 proton | cytosol | 2.7.2.2 | - | -
ACOCT: N-acetylornithine carbamoyltransferase | N(2)-acetyl-L-ornithine + Carbamoyl phosphate -> N-Acetyl-L-citrulline + hydrogenphosphate | cytosol | 2.1.3.9 | tkt or tkt | -
CRTNIH: Creatinine iminohydrolase | creatinine + Water + proton <-> N-Methylhydantoin + Ammonium | cytosol | - | ribA or ribA or ribA or ribA or ribBA | -
DAMNO: Diamine oxidase | 1,5-Diaminopentane + Water + O2 -> 5-Aminopentanal + Hydrogen peroxide + Ammonium | cytosol | - | WP_051064942.1 | -
EHGLAT: L-Erythro-4-Hydroxyglutamate:2-Oxoglutarate Aminotransferase | 2-Oxoglutarate + erythro-4-hydroxy-L-glutamate(1-) -> 4-hydroxy-2-oxoglutarate(2-) + L-glutamate | cytosol | 2.6.1.1 | F946_RS05840 or F946_RS06495 or pdxR or F946_RS06495 or F946_RS01890 or F946_RS02075 | -
GGGABADr: gamma-glutamyl-gamma aminobutyric acid dehydrogenase | gamma-glutamyl-gamma-butyraldehyde + Water + Nicotinamide adenine dinucleotide phosphate <-> gamma-glutamyl-gamma aminobutyric acid + 2 proton + Nicotinamide adenine dinucleotide phosphate - reduced | cytosol | 1.2.1.- | asd or asd | -
GGGABARr: Gamma-glutamyl-gamma aminobutyric acid dehydrogenase, NAD | gamma-glutamyl-gamma-butyraldehyde + Water + Nicotinamide adenine dinucleotide <-> gamma-glutamyl-gamma aminobutyric acid + 2 proton + Nicotinamide adenine dinucleotide - reduced | cytosol | 1.2.1.- | asd or asd | -
MBPAOMT: S-Adenosyl-L-methionine:[myelin-basic-protein]-arginine N-omega methyltransferase | S-Adenosyl-L-methionine + [Myeline basic protein] L-arginine <-> S-Adenosyl-L-homocysteine + proton + [Myeline basic protein] N(omega)-methyl-L-arginine | cytosol | - | metH | -
MPH: N-Methylputrescine Hydrolase | Water + N-methylputrescinium(2+) + O2 -> 4-Methylaminobutanal + Hydrogen peroxide + Ammonium | cytosol | - | WP_051064942.1 | -
MTAN: methylthioadenosine nucleosidase | 5-Methylthioadenosine + Water -> 5-Methylthio-D-ribose + Adenine | cytosol | 3.2.2.16 | F946_RS14285 and F946_RS14285 | -
P5CRyr: L-ProlineNADP+ 5-oxidoreductase | Nicotinamide adenine dinucleotide phosphate + L-proline <-> 1-Pyrroline-5-carboxylate + 2 proton + Nicotinamide adenine dinucleotide phosphate - reduced | cytosol | 1.5.1.2 | proC or proC | -
PRO1x: L-ProlineNAD+ 5-Oxidoreductase | Nicotinamide adenine dinucleotide + L-proline -> 1-Pyrroline-5-carboxylate + 2 proton + Nicotinamide adenine dinucleotide - reduced | cytosol | 1.5.1.2, 1.5.99.8 | proC or proC | -
PROD2: Proline Dehydrogenase | Flavin adenine dinucleotide oxidized + L-proline -> 1-Pyrroline-5-carboxylate + Flavin adenine dinucleotide reduced + proton | cytosol | 1.5.-.-, 1.5.99.8 | putA | -
PROD3: Proline dehydrogenase (trans-4-Hydroxy-L-proline) | trans-4-hydroxy-L-proline + Flavin adenine dinucleotide oxidized <-> L-1-Pyrroline-3-hydroxy-5-carboxylate + Flavin adenine dinucleotide reduced + proton | cytosol | 1.5.99.8 | putA | -
UCO2Li: Urea:carbon-dioxide ligase (ADP-forming), irreversible | ATP + Bicarbonate + Urea -> ADP + Allophanate + proton + hydrogenphosphate | cytosol | - | uca or uca or uca or uca | -
ALPHNH: allophanate hydrolase | Allophanate + Water + 3 proton -> 2 Carbon dioxide + 2 Ammonium | cytosol | 3.5.1.54 | (atzF or atzF) or (F946_RS07735 and F946_RS07735) | -